Organism: Chaetorhynchus papuensis. Proteins placed by automatic annotation (unreviewed entries).

Sub-pathway: L-homocysteine from S-adenosyl-L-homocysteine
Step 1 of 1: adenosylhomocysteinase (EC 3.13.2.1). Genes: Ahcyb (CHAPAP_R08755, A0A7K8JCH0)
  S-adenosyl-L-homocysteine + H2O = L-homocysteine + adenosine [RHEA:21708]

Pathway: L-homocysteine biosynthesis (amino-acid biosynthesis) in Chaetorhynchus papuensis.
